One subsystem of EMBL GEMs Clostridium acidisoli DSM 12555, a genome-scale metabolic model of Clostridium acidisoli DSM 12555: 5 reactions and 1 gene.
The model file names no subsystems; reactions are grouped by the subsystem or pathway that their identifiers have in BiGG, VMH, KEGG or MetaCyc, so a group may be only a fragment of its pathway.

1. Fatty acid  CoA ligase  hexadecanoate, EC 6.2.1.3
   ATP + CoA + Hexadecanoate (n-C16:0) → AMP + Palmitoyl-CoA (n-C16:0CoA) + Diphosphate  (cytosol)
   Genes: WP_084114942.1

2. Fatty acid  CoA ligase  hexadecenoate
   ATP + CoA + Hexadecenoate (n-C16:1) → AMP + Hexadecenoyl-CoA (n-C16:1CoA) + Diphosphate  (cytosol)
   Genes: WP_084114942.1

3. Fatty acid  CoA ligase  octadecanoate, EC 6.2.1.3
   ATP + CoA + Octadecanoate (n-C18:0) → AMP + Diphosphate + Stearoyl-CoA (n-C18:0CoA)  (cytosol)
   Genes: WP_084114942.1

4. Fatty acid  CoA ligase  octadecenoate
   ATP + CoA + Octadecenoate (n-C18:1) → AMP + Octadecenoyl-CoA (n-C18:1CoA) + Diphosphate  (cytosol)
   Genes: WP_084114942.1

5. Fatty-acid--CoA ligase (octanoate), EC 6.2.1.3
   ATP + CoA + Octanoate (n-C8:0) → AMP + Octanoyl-CoA (n-C8:0CoA) + Diphosphate  (cytosol)
   Genes: WP_084114942.1

Subsystem: Fatty acid activation